Disease: dilated cardiomyopathy 2K
Species: Mus musculus
Database: Rat Genome Database disease ontology annotations
Description: A dilated cardiomyopathy characterized by predominantly left ventricular involvement, although patients with biventricular disease have been observed that has material basis in homozygous or compound heterozygous mutation within the GRINL1A complex transcription unit on chromosome 15q21.3, affecting the MYZAP and or GCOM1 genes.
Identifier: DOID:0061415
Synonyms: CMD2K; Dilated Cardiomyopathy 2K
Parent terms: is a autosomal recessive disease; is a dilated cardiomyopathy
Evidence codes: ISO sequence orthology

Genes annotated directly (1):
- Myzap (myocardial zonula adherens protein): ISO from OMIM
